Organism: Mameliella alba KU6B, genome GCF_011405015.1 (Alphaproteobacteria); 7 of 8 orthologous groups of one pathway present.

- Zwf, Glucose-6-phosphate dehydrogenase (COG0364; EC 1.1.1.49): KU6B_RS15150 (WP_043139862.1, 484 aa)
- Pgl, 6-phosphogluconolactonase (COG0363; EC 3.1.1.31): KU6B_RS15145 (WP_069209865.1, 225 aa)
- Rpe, Ribulose-5-phosphate 3-epimerase (COG0036; EC 5.1.3.1): KU6B_RS20050 (WP_043136392.1, 229 aa)
- RpiA, Ribose 5-phosphate isomerase A (COG0120; EC 5.3.1.6): KU6B_RS17320 (WP_172430406.1, 260 aa)
- RpiB, Ribose 5-phosphate isomerase B (COG0698; EC 5.3.1.6): KU6B_RS02595 (WP_043137092.1, 151 aa), KU6B_RS25430 (WP_172431214.1, 149 aa)
- TktA, Transketolase (COG0021; EC 2.2.1.1): KU6B_RS02610 (WP_252979569.1, 670 aa), KU6B_RS13845 (WP_088669117.1, 672 aa)
- TalB, Transaldolase (COG0176; EC 2.2.1.2): KU6B_RS02625 (WP_043137083.1, 217 aa), KU6B_RS21055 (WP_088669545.1, 217 aa)
Not found in this genome: Gnd (COG0362)

Pathway or system: Pentose phosphate pathway.
